Organism: Pantoea ananatis LMG 20103, genome GCF_000025405.2 (Gammaproteobacteria); 10 of 12 orthologous groups of one pathway present.

- RlmE, 23S rRNA U2552 (ribose-2'-O)-methylase RlmE/FtsJ (COG0293; EC 2.1.1.166): PANA_RS02340 (WP_014595159.1, 209 aa)
  uridine(2552) in 23S rRNA + S-adenosyl-L-methionine = 2'-O-methyluridine(2552) in 23S rRNA + S-adenosyl-L-homocysteine + H(+)
- RlmF, 23S rRNA A1618 N6-methylase RlmF (COG3129; EC 2.1.1.181): PANA_RS06555 (WP_028714970.1, 307 aa)
  adenosine(1618) in 23S rRNA + S-adenosyl-L-methionine = N(6)-methyladenosine(1618) in 23S rRNA + S-adenosyl-L-homocysteine + H(+)
- RlmH, 23S rRNA pseudoU1915 N3-methylase RlmH (COG1576; EC 2.1.1.177): PANA_RS05760 (WP_013025014.1, 156 aa)
  pseudouridine(1915) in 23S rRNA + S-adenosyl-L-methionine = N(3)-methylpseudouridine(1915) in 23S rRNA + S-adenosyl-L-homocysteine + H(+)
- RlmJ, 23S rRNA A2030 N6-methylase RlmJ (COG2961; EC 2.1.1.266): PANA_RS19135 (WP_013027606.1, 280 aa)
  adenosine(2030) in 23S rRNA + S-adenosyl-L-methionine = N(6)-methyladenosine(2030) in 23S rRNA + S-adenosyl-L-homocysteine + H(+)
- RlmK, 23S rRNA G2069 N7-methylase RlmK or C1962 C5-methylase RlmI (COG1092; EC 2.1.1.264): PANA_RS07070 (WP_013025270.1, 704 aa), PANA_RS07160 (WP_013025287.1, 396 aa)
  guanosine(2069) in 23S rRNA + S-adenosyl-L-methionine = N(2)-methylguanosine(2069) in 23S rRNA + S-adenosyl-L-homocysteine + H(+)
- RlmL, 23S rRNA G2445 N2-methylase RlmL (COG0116; EC 2.1.1.173): PANA_RS07070 (WP_013025270.1, 704 aa)
  guanosine(2445) in 23S rRNA + S-adenosyl-L-methionine = N(2)-methylguanosine(2445) in 23S rRNA + S-adenosyl-L-homocysteine + H(+)
- RlmM, 23S rRNA C2498 (ribose-2'-O)-methylase RlmM (COG2933; EC 2.1.1.186): PANA_RS15715 (WP_013026966.1, 366 aa)
  cytidine(2498) in 23S rRNA + S-adenosyl-L-methionine = 2'-O-methylcytidine(2498) in 23S rRNA + S-adenosyl-L-homocysteine + H(+)
- RlmN, 23S rRNA A2503 and tRNA A37 adenine C2-methylase RlmN (COG0820; EC 2.1.1.192): PANA_RS14530 (WP_013026737.1, 389 aa)
  (1) adenosine(2503) in 23S rRNA + 2 reduced [2Fe-2S]-[ferredoxin] + 2 S-adenosyl-L-methionine = 2-methyladenosine(2503) in 23S rRNA + 5'-deoxyadenosine + L-methionine + 2 oxidized [2Fe-2S]-[ferredoxin] + S-adenosyl-L-homocysteine. (2) adenosine(37) in tRNA + 2 reduced [2Fe-2S]-[ferredoxin] + 2 S-adenosyl-L-methionine = 2-methyladenosine(37) in tRNA + 5'-deoxyadenosine + L-methionine + 2 oxidized [2Fe-2S]-[ferredoxin] + S-adenosyl-L-homocysteine
- RlhA, 23S rRNA C2501 and tRNA U34 5'-hydroxylation protein RlhA/YrrN/YrrO (COG0826): PANA_RS02425 (WP_013024360.1, 294 aa), PANA_RS02430 (WP_029569503.1, 331 aa), PANA_RS12780 (WP_041457719.1, 458 aa)
- RluA, 23S rRNA- or tRNA-specific pseudouridine synthase RluA (COG0564; EC 5.4.99.28;EC 5.4.99.29): PANA_RS03555 (WP_013024582.1, 217 aa), PANA_RS07550 (WP_013025359.1, 318 aa), PANA_RS09270 (WP_013025696.1, 232 aa), PANA_RS15275 (WP_013026884.1, 326 aa), PANA_RS15685 (WP_013026960.1, 259 aa)
  uridine(32) in tRNA = pseudouridine(32) in tRNA; uridine(746) in 23S rRNA = pseudouridine(746) in 23S rRNA
Not found in this genome: MrnC (COG1939), YhaM (COG3481)

Pathway or system: 23S rRNA modification.
